A KEGG organism pathway
Organism: Hymenobacter nivis (Prokaryotes > Bacteria > Bacteroidota > Hymenobacter)
Derived from the reference map by orthology, which does not show that the pathway is active here.
Only part of this genome's gene assignments is listed here.

## Genes
  DDQ68_02335: hypothetical protein [K01745; EC 4.3.1.3]

The pathway described above: Cornified envelope formation - Hymenobacter nivis
KEGG pathway hnv04382
Class: Organismal Systems > Development and regeneration
